Organism: Carpinus fangiana
Source: MapMan bin assignment (PLAZA 5.0)

Biogenesis factor (2):
Cfa001095 Cfa006262

Structural protein (5):
Cfa007378 Cfa013392 Cfa013591 Cfa016945 Cfa019183

Peroxygenase (7):
Cfa006364, Cfa006365, Cfa006366, Cfa006367, Cfa006372, Cfa014775, Cfa015006

Dehydrogenase (3):
Cfa018766, Cfa008105, Cfa018767

Factor (4):
Cfa005942, Cfa006626, Cfa009368, Cfa013419

Factor (1):
Cfa007772

Factor (2):
Cfa008680, Cfa001067

MapMan bin: Lipid metabolism > lipid droplet-associated activities
Identifier: 5.9
Parent bin: Lipid metabolism
Child terms with annotated genes: Lipid metabolism > lipid droplet-associated activities > lipid droplet biogenesis factor (SEIPIN) (2); Lipid metabolism > lipid droplet-associated activities > lipid droplet structural protein (OLEOSIN/OLO) (5); Lipid metabolism > lipid droplet-associated activities > peroxygenase (CALEOSIN/CLO/PXG) (7); Lipid metabolism > lipid droplet-associated activities > dehydrogenase (STEROLEOSIN/SLO/HSD) (3); Lipid metabolism > lipid droplet-associated activities > associated factor (LDAP) (4); Lipid metabolism > lipid droplet-associated activities > associated factor (LDIP) (1); Lipid metabolism > lipid droplet-associated activities > associated factor (OBAP) (2)
